Pathway: Lysine degradation - Bacillus freudenreichii
KEGG pathway bfd00310
Organism: Bacillus freudenreichii (Prokaryotes > Bacteria > Bacilli > Bacillus)
The steps and any description are KEGG's general ones. This genome's genes are matched to them by orthology.
Class: Metabolism > Amino acid metabolism

## Lysine degradation, bacteria, L-lysine => glutarate => succinate/acetyl-CoA (module M00957, partly present)
1) L-Lysine => 5-Aminopentanamide. Reaction R00449. No gene is listed for this step.
2) 5-Aminopentanamide => 5-Aminopentanoate. Reaction R02273. No gene is listed for this step.
3) 5-Aminopentanoate <=> 5-Oxopentanoate. 5-Aminopentanoate + 2-Oxoglutarate <=> 5-Oxopentanoate + L-Glutamate (R02274, EC 2.6.1.48). Catalysed by 4-aminobutyrate aminotransferase / (S)-3-amino-2-methylpropionate transaminase / 5-aminovalerate transaminase: puuE (NCTC4823_00703).
4) 5-Oxopentanoate <=> Glutarate. 5-Oxopentanoate + NAD+ + H2O <=> Glutarate + NADH + H+ (R02401, EC 1.2.1.20). Catalysed by succinate-semialdehyde dehydrogenase / glutarate-semialdehyde dehydrogenase: gabD_1 (NCTC4823_00301), gabD_2 (NCTC4823_00837), gabD_3 (NCTC4823_03126).
5) Glutarate + 2-Oxoglutarate => (S)-2-Hydroxyglutarate + Succinate. Glutarate + 2-Oxoglutarate + Oxygen <=> (S)-2-Hydroxyglutarate + Succinate + CO2 (R12216, EC 1.14.11.64). Catalysed by glutarate dioxygenase: csiD (NCTC4823_03324).
6) (S)-2-Hydroxyglutarate => 2-Oxoglutarate. (S)-2-Hydroxyglutarate + Quinone <=> 2-Oxoglutarate + Hydroquinone (R12217, EC 1.1.5.13). Catalysed by (S)-2-hydroxyglutarate dehydrogenase: lhgO (NCTC4823_03338).
7) From the product of step 4: Glutarate => Glutaryl-CoA. Reaction R13035. No gene is listed for this step.
8) Glutaryl-CoA => Crotonoyl-CoA. Reaction R02488. No gene is listed for this step.
9) Crotonoyl-CoA => (S)-3-Hydroxybutanoyl-CoA. (S)-3-Hydroxybutanoyl-CoA <=> Crotonoyl-CoA + H2O (R03026, EC 4.2.1.17). Catalysed by enoyl-CoA hydratase: phaA (NCTC4823_02910).
10) (S)-3-Hydroxybutanoyl-CoA <=> Acetoacetyl-CoA. Reaction R01975. No gene is listed for this step.
11) Acetoacetyl-CoA => Acetyl-CoA. 2 Acetyl-CoA <=> CoA + Acetoacetyl-CoA (R00238, EC 2.3.1.9). Catalysed by acetyl-CoA C-acetyltransferase: thlA_1 (NCTC4823_00158), NCTC4823_00413, thlA_2 (NCTC4823_01944).

## Further reactions
[Dihydrolipoyllysine-residue succinyltransferase] S-glutaryldihydrolipoyllysine => Glutaryl-CoA. Glutaryl-CoA + Enzyme N6-(dihydrolipoyl)lysine <=> CoA + [Dihydrolipoyllysine-residue succinyltransferase] S-glutaryldihydrolipoyllysine (R02571, EC 2.3.1.61). Catalysed by 2-oxoglutarate dehydrogenase E2 component (dihydrolipoamide succinyltransferase): odhB (NCTC4823_02309).
Enzyme N6-(dihydrolipoyl)lysine => Enzyme N6-(lipoyl)lysine. Enzyme N6-(dihydrolipoyl)lysine + NAD+ <=> Enzyme N6-(lipoyl)lysine + NADH + H+ (R07618, EC 1.8.1.4). Catalysed by dihydrolipoyl dehydrogenase: bfmbC (NCTC4823_01911), pdhD (NCTC4823_02635).
Acetoacetate + Butanoyl-CoA => Acetoacetyl-CoA. Butanoyl-CoA + Acetoacetate <=> Butanoic acid + Acetoacetyl-CoA (R01365, EC 2.8.3.9). Catalysed by acetate CoA/acetoacetate CoA-transferase alpha subunit: atoD (NCTC4823_00160); acetate CoA/acetoacetate CoA-transferase beta subunit: scoB_1 (NCTC4823_00159).
D-Lysine <=> 6-Amino-2-oxohexanoate. D-Lysine + 2-Oxo acid <=> 6-Amino-2-oxohexanoate + D-Amino acid (R02851, EC 2.6.1.21). Catalysed by D-alanine transaminase: dat_1 (NCTC4823_01255).
4-Trimethylammoniobutanal => 4-Trimethylammoniobutanoate. 4-Trimethylammoniobutanal + NAD+ + H2O <=> 4-Trimethylammoniobutanoate + NADH + H+ (R03283, EC 1.2.1.3). Catalysed by aldehyde dehydrogenase (NAD+): calB (NCTC4823_00548), dhaS_2 (NCTC4823_02305), dhaS_3 (NCTC4823_03934).
